Fatty Acid Degradation in Bordetella flabilis
Subsystem of 463014.3 (emmamglass/ProbioticsAndWomensHealth), a genome-scale metabolic model of Bordetella flabilis. It holds 10 reactions and 69 genes.
The model file names no subsystems; reactions are grouped by the subsystem or pathway that their identifiers have in BiGG, VMH, KEGG or MetaCyc, so a group may be only a fragment of its pathway.
The model names genes by KEGG entries, such as ppan:ESD82_07960. These are probably homologs, not this organism's own genes.

- Butyryl-CoA + FAD <=> FADH2 + Crotonyl-CoA in the cytosol. Butanoyl-CoA:oxygen 2-oxidoreductase (EC 1.3.3.6, 1.3.8.1, 1.3.99.-), encoded by ppan:ESD82_07960 or fnu:FN1424 or boz:DBV39_08730 or rby:CEJ39_14080 or bfz:BAU07_00035 or brk:CWS35_35550 or bmb:BruAb1_1314 or bfz:BAU07_06910 or bfz:BAU07_13440 or bpt:Bpet1211 or fre:Franean1_4497 or bfz:BAU07_23715 or bfz:BAU07_22930 or chel:AL346_13345 or cuh:BJN34_31060 or bfz:BAU07_03145 or reh:H16_B0721.
- Crotonyl-CoA + H2O <=> (S)-3-Hydroxybutyryl-CoA in the cytosol. Probable Enoyl-Coa Hydratase/Isomerase (EC 4.2.1.-, 4.2.1.17, 4.2.1.55), encoded by mgro:FZ046_13345 or axo:NH44784_061271 or hdl:HALDL1_10360 or chre:IE160_04075 or bfz:BAU07_13415 or bfz:BAU07_12595 or bfz:BAU07_12460 or mesp:C1M53_19125 or bfz:BAU07_13095 or gjf:M493_13920 or lyg:C1N55_15560 or bfz:BAU07_02480 or beba:BWI17_00155 or bfz:BAU07_23880 or bfz:BAU07_12415 or shum:STHU_44430 or bfz:BAU07_02510 or bfz:BAU07_22290 or dex:HWD60_13890 or bfz:BAU07_20275 or bfz:BAU07_12480 or rpc:RPC_0858 or pus:CKA81_09120 or bsol:FSW04_21695 or cnc:CNE_2c21410.
- NAD + (S)-3-Hydroxybutyryl-CoA <=> NADH + H+ + Acetoacetyl-CoA in the cytosol. Long-Chain-3-Hydroxyacyl-Coa Dehydrogenase (EC 1.1.1.211, 1.1.1.35), encoded by hdl:HALDL1_10360 or bfz:BAU07_24935 or malu:KU6B_13460.
- 2 Acetyl-CoA <=> CoA + Acetoacetyl-CoA in the cytosol. Acetyl-Coa C-Acyltransferase, Putative / 3-Ketoacyl-Coa Thiolase, Putative (EC 2.3.1.9), encoded by reh:H16_A2148 or bfz:BAU07_17795 or bfz:BAU07_02360 or shl:Shal_2122 or bfz:BAU07_00385 or bfz:BAU07_02215 or axn:AX27061_0112.
- FAD + H+ + Glutaryl-CoA <=> CO2 + Crotonyl-CoA + FADH2 in the cytosol. Glutaryl-CoA:(acceptor) 2,3-oxidoreductase (decarboxylating) (EC 1.3.99.7), encoded by bfz:BAU07_21195.
- FADH2 + (2E)-Dodecenoyl-CoA => Lauroyl-CoA + FAD in the cytosol. Lauroyl-CoA:(acceptor) 2,3-oxidoreductase (EC 1.3.3.6, 1.3.99.-, 1.3.99.13), encoded by boz:DBV39_08730 or rby:CEJ39_14080 or bfz:BAU07_00035 or brk:CWS35_35550 or bfz:BAU07_06910 or bfz:BAU07_13440 or bpt:Bpet1211 or fre:Franean1_4497 or bfz:BAU07_23715 or bfz:BAU07_22930 or chel:AL346_13345 or cuh:BJN34_31060 or bfz:BAU07_03145 or reh:H16_B0721.
- FADH2 + (2E)-Octenoyl-CoA => Octanoyl-CoA + FAD in the cytosol. Octanoyl-CoA:oxygen 2-oxidoreductase (EC 1.3.3.6, 1.3.99.-, 1.3.99.13), encoded by boz:DBV39_08730 or rby:CEJ39_14080 or bfz:BAU07_00035 or brk:CWS35_35550 or bfz:BAU07_06910 or bfz:BAU07_13440 or bpt:Bpet1211 or fre:Franean1_4497 or bfz:BAU07_23715 or bfz:BAU07_22930 or chel:AL346_13345 or cuh:BJN34_31060 or bfz:BAU07_03145 or reh:H16_B0721.
- FADH2 + (2E)-Decenoyl-CoA => Decanoyl-CoA + FAD in the cytosol. Decanoyl-CoA:(acceptor) 2,3-oxidoreductase (EC 1.3.3.6, 1.3.99.-, 1.3.99.13), encoded by boz:DBV39_08730 or rby:CEJ39_14080 or bfz:BAU07_00035 or brk:CWS35_35550 or bfz:BAU07_06910 or bfz:BAU07_13440 or bpt:Bpet1211 or fre:Franean1_4497 or bfz:BAU07_23715 or bfz:BAU07_22930 or chel:AL346_13345 or cuh:BJN34_31060 or bfz:BAU07_03145 or reh:H16_B0721.
- 1-Alcohol + NAD <=> NADH + H+ + RCHO in the cytosol. primary_alcohol:NAD+ oxidoreductase (EC 1.1.1.1, 1.1.1.71), encoded by smd:Smed_2128 or rpb:RPB_1148 or bfz:BAU07_00780 or bhz:ACR54_02022 or esi:Exig_1536 or jar:G7057_08870 or reh:H16_B1699 or bxe:Bxe_B2357 or ret:RHE_PF00365 or pact:CA264_20025 or bac:BamMC406_3919 or bpe:BP0777.
- RCHO + H2O + NAD <=> Fatty acid + NADH + 2 H+ in the cytosol. Aldehyde:NAD+ oxidoreductase (EC 1.2.1.3, 1.2.1.5), encoded by fri:FraEuI1c_3394 or cnc:CNE_BB1p05400 or sld:T261_0279 or rfr:Rfer_1025 or bfz:BAU07_00300.